Pathway: RNA polymerase - Ornithinimicrobium faecis
KEGG pathway ofa03020
Organism: Ornithinimicrobium faecis (Prokaryotes > Bacteria > Actinomycetota > Ornithinimicrobium)
Genes are placed on KEGG's reference pathway by orthology. The organism may not use every step.
Class: Genetic Information Processing > Transcription

Genes
- NF556_04585: DNA-directed RNA polymerase subunit alpha [K03040; EC 2.7.7.6]
- rpoB (NF556_04400): (GenBank) DNA-directed RNA polymerase subunit beta [K03043; EC 2.7.7.6]
- NF556_04405: DNA-directed RNA polymerase subunit beta' [K03046; EC 2.7.7.6]
- rpoZ (NF556_11815): (GenBank) DNA-directed RNA polymerase subunit omega [K03060; EC 2.7.7.6]
